A KEGG organism pathway
Organism: Flavobacterium branchiophilum (Prokaryotes > Bacteria > Bacteroidota > Flavobacterium)
Derived from the reference map by orthology, which does not show that the pathway is active here.
Only part of this genome's gene assignments is listed here.

## Reaction sequence 1 (genes listed for only part of it)
Step 1: L-Glutamate => L-Glutamyl-tRNA(Glu). tRNA(Glu) + L-Glutamate + ATP <=> L-Glutamyl-tRNA(Glu) + Diphosphate + AMP (R05578, EC 6.1.1.17). Catalysed by glutamyl-tRNA synthetase: gltX (FBFL15_0007).
Step 2: L-Glutamyl-tRNA(Glu) => (S)-4-Amino-5-oxopentanoate. L-Glutamyl-tRNA(Glu) + NADPH + H+ <=> (S)-4-Amino-5-oxopentanoate + tRNA(Glu) + NADP+ (R04109, EC 1.2.1.70). Catalysed by glutamyl-tRNA reductase: hemA (FBFL15_0072).
Step 3: (S)-4-Amino-5-oxopentanoate => 5-Aminolevulinate. 5-Aminolevulinate <=> (S)-4-Amino-5-oxopentanoate (R02272, EC 5.4.3.8). Catalysed by glutamate-1-semialdehyde 2,1-aminomutase: hemL (FBFL15_2369).
Step 4: 5-Aminolevulinate => Porphobilinogen. 2 5-Aminolevulinate <=> Porphobilinogen + 2 H2O (R00036, EC 4.2.1.24). Catalysed by porphobilinogen synthase: hemB (FBFL15_0132).
Step 5: Porphobilinogen => Hydroxymethylbilane. 4 Porphobilinogen + H2O <=> Hydroxymethylbilane + 4 Ammonia (R00084, EC 2.5.1.61). Catalysed by hydroxymethylbilane synthase: hemC (FBFL15_0073).
Step 6: Hydroxymethylbilane => Uroporphyrinogen III. Reaction R03165.
Step 7: Uroporphyrinogen III => Coproporphyrinogen III. Uroporphyrinogen III <=> Coproporphyrinogen III + 4 CO2 (R03197, EC 4.1.1.37). Catalysed by uroporphyrinogen decarboxylase: hemE (FBFL15_0076).
Step 8: Coproporphyrinogen III => Protoporphyrinogen IX. Coproporphyrinogen III + Oxygen <=> Protoporphyrinogen IX + 2 CO2 + 2 H2O (R03220, EC 1.3.3.3). Catalysed by coproporphyrinogen III oxidase: hemF (FBFL15_0080).
Step 9: Protoporphyrinogen IX => Protoporphyrin. Reaction R03222 or R09489 or R12605.
Step 10: Protoporphyrin => Heme. Protoporphyrin + Fe2+ <=> Heme + 2 H+ (R00310, EC 4.98.1.1). Catalysed by protoporphyrin/coproporphyrin ferrochelatase: hemH (FBFL15_0068).

## Reaction sequence 2 (genes listed for only part of it)
Step 1: L-Glutamyl-tRNA(Glu) => (S)-4-Amino-5-oxopentanoate. Reaction R04109 (hemA), as in step 2 of reaction sequence 1.
Step 2: (S)-4-Amino-5-oxopentanoate => 5-Aminolevulinate. Reaction R02272 (hemL), as in step 3 of reaction sequence 1.
Step 3: 5-Aminolevulinate => Porphobilinogen. Reaction R00036 (hemB), as in step 4 of reaction sequence 1.
Step 4: Porphobilinogen => Hydroxymethylbilane. Reaction R00084 (hemC), as in step 5 of reaction sequence 1.
Step 5: Hydroxymethylbilane => Uroporphyrinogen III. Reaction R03165.
Step 6: Uroporphyrinogen III => Precorrin 2. 2 S-Adenosyl-L-methionine + Uroporphyrinogen III <=> 2 S-Adenosyl-L-homocysteine + Precorrin 2 (R03194, EC 2.1.1.107). Catalysed by uroporphyrin-III C-methyltransferase: cobA (FBFL15_2619).
Step 7: Precorrin 2 => Sirohydrochlorin. Precorrin 2 + NAD+ <=> Sirohydrochlorin + NADH + H+ (R03947, EC 1.3.1.76). Catalysed by precorrin-2 dehydrogenase: cysG (FBFL15_2618).
Step 8: Sirohydrochlorin => Siroheme. Reaction R02864.

## Further reactions
- Coproporphyrin III => Fe-coproporphyrin III. Fe-coproporphyrin III + 2 H+ <=> Coproporphyrin III + Fe2+ (R11329, EC 4.99.1.9). Catalysed by protoporphyrin/coproporphyrin ferrochelatase: hemH.
- Uroporphyrinogen I => Coproporphyrinogen I. Uroporphyrinogen I <=> Coproporphyrinogen I + 4 CO2 (R04972, EC 4.1.1.37). Catalysed by uroporphyrinogen decarboxylase: hemE.
- Heme => Heme O. Heme + H2O + trans,trans-Farnesyl diphosphate <=> Heme O + Diphosphate (R07411, EC 2.5.1.141). Catalysed by heme o synthase: cyoE (FBFL15_2239).
- Heme O => Heme A. Heme O + H2O + 2 Acceptor <=> Heme A + 2 Reduced acceptor (R07412, EC 1.17.99.9). Catalysed by heme a synthase: ctaA (FBFL15_1694).

Name of this pathway: Porphyrin metabolism - Flavobacterium branchiophilum
KEGG pathway fbr00860
Class: Metabolism > Metabolism of cofactors and vitamins

Porphyrins are a group of chemical compounds with the backbone ring structure consisting of four linked pyrrole units. Metal complexes of porphyrins, as well as those of corrinoids with the one-carbon shorter ring structure, play important biological roles. They include iron-containing heme, magnesium-containing chlorophyll, nickel-containing coenzyme F430 and cobalt-containing cobamide (such as vitamin B12 coenzyme) as shown in this map.

## Modules complete in this genome
- Heme biosynthesis, plants and bacteria, glutamate => heme (M00121)
